A KEGG organism pathway
Organism: Vulcanisaeta souniana (Prokaryotes > Archaea > Thermoproteota > Vulcanisaeta)
The steps and any description are KEGG's general ones. This genome's genes are matched to them by orthology.
Only part of this genome's gene assignments is listed here.

## Genes
* Vsou_03790: exodeoxyribonuclease III [K01142; EC 3.1.11.2]
* Vsou_18940: endonuclease IV [K01151; EC 3.1.21.2]
* Vsou_07180: ATP-dependent DNA ligase [K10747; EC 6.5.1.1, 6.5.1.6, 6.5.1.7]
* Vsou_20800: DNA lyase [K10773; EC 3.2.2.-, 4.2.99.18]
* Vsou_03750: uracil-DNA glycosylase [K21929; EC 3.2.2.27]
* Vsou_18680: uracil-DNA glycosylase [K21929; EC 3.2.2.27]

Name of this pathway: Base excision repair - Vulcanisaeta souniana
KEGG pathway vso03410
Class: Genetic Information Processing > Replication and repair
